MapMan bin: Redox homeostasis > glutathione-based redox regulation > glutathione degradation > deaminated-glutathione amidase
Species: Beta vulgaris
Database: MapMan bin assignment (PLAZA 5.0)
Identifier: 10.3.2.3
Parent bin: Redox homeostasis > glutathione-based redox regulation > glutathione degradation

Genes assigned to this bin (1):
- EL10Ac2g03517
